Valine, leucine and isoleucine biosynthesis - Maridesulfovibrio hydrothermalis
KEGG pathway dhy00290
Organism: Maridesulfovibrio hydrothermalis (Prokaryotes > Bacteria > Thermodesulfobacteriota > Maridesulfovibrio)
The steps and any description are KEGG's general ones. This genome's genes are matched to them by orthology.
Only part of this genome's gene assignments is listed here.
Class: Metabolism > Amino acid metabolism

Valine/isoleucine biosynthesis, pyruvate => valine / 2-oxobutanoate => isoleucine (module M00019, complete in this genome):
Step 1: Pyruvate => (S)-2-Acetolactate. (S)-2-Acetolactate + CO2 <=> 2 Pyruvate (R00226, EC 2.2.1.6). Catalysed by acetolactate synthase I/II/III large subunit: ilvB (DESAM_22427), ilvB (DESAM_22538); acetolactate synthase I/III small subunit: ilvN (DESAM_22426), ilvH (DESAM_22537), ilvH (DESAM_22801).
Step 2: (S)-2-Acetolactate <=> 3-Hydroxy-3-methyl-2-oxobutanoic acid (R05071, EC 1.1.1.86). Catalysed by ketol-acid reductoisomerase: ilvC (DESAM_22536).
Step 3: 3-Hydroxy-3-methyl-2-oxobutanoic acid <=> (R)-2,3-Dihydroxy-3-methylbutanoate. (R)-2,3-Dihydroxy-3-methylbutanoate + NADP+ <=> 3-Hydroxy-3-methyl-2-oxobutanoic acid + NADPH + H+ (R04440, EC 1.1.1.86). Catalysed by ketol-acid reductoisomerase: ilvC.
- Alternative to steps 2-3: (S)-2-Acetolactate => (R)-2,3-Dihydroxy-3-methylbutanoate. (R)-2,3-Dihydroxy-3-methylbutanoate + NADP+ <=> (S)-2-Acetolactate + NADPH + H+ (R04439, EC 1.1.1.86). Catalysed by ketol-acid reductoisomerase: ilvC.
Step 4: (R)-2,3-Dihydroxy-3-methylbutanoate => 3-Methyl-2-oxobutanoic acid. (R)-2,3-Dihydroxy-3-methylbutanoate <=> 3-Methyl-2-oxobutanoic acid + H2O (R04441, EC 4.2.1.9). Catalysed by dihydroxy-acid dehydratase: ilvD (DESAM_20792).
Step 5: 3-Methyl-2-oxobutanoic acid => L-Valine. L-Valine + 2-Oxoglutarate <=> 3-Methyl-2-oxobutanoic acid + L-Glutamate (R01214, EC 2.6.1.42). Catalysed by branched-chain amino acid aminotransferase: DESAM_21933, ilvE (DESAM_22576).
Step 6: New starting compound: 2-Oxobutanoate => (S)-2-Aceto-2-hydroxybutanoate. Pyruvate + 2-Oxobutanoate <=> (S)-2-Aceto-2-hydroxybutanoate + CO2 (R08648, EC 2.2.1.6). Catalysed by acetolactate synthase I/II/III large subunit: ilvB; acetolactate synthase I/III small subunit: ilvN, ilvH.
Step 7: (S)-2-Aceto-2-hydroxybutanoate <=> (R)-3-Hydroxy-3-methyl-2-oxopentanoate (R05069, EC 1.1.1.86). Catalysed by ketol-acid reductoisomerase: ilvC.
Step 8: (R)-3-Hydroxy-3-methyl-2-oxopentanoate <=> (R)-2,3-Dihydroxy-3-methylpentanoate. (R)-2,3-Dihydroxy-3-methylpentanoate + NADP+ <=> (R)-3-Hydroxy-3-methyl-2-oxopentanoate + NADPH + H+ (R05068, EC 1.1.1.86). Catalysed by ketol-acid reductoisomerase: ilvC.
Step 9: (R)-2,3-Dihydroxy-3-methylpentanoate => (S)-3-Methyl-2-oxopentanoic acid. (R)-2,3-Dihydroxy-3-methylpentanoate <=> (S)-3-Methyl-2-oxopentanoic acid + H2O (R05070, EC 4.2.1.9). Catalysed by dihydroxy-acid dehydratase: ilvD.
Step 10: (S)-3-Methyl-2-oxopentanoic acid => L-Isoleucine. L-Isoleucine + 2-Oxoglutarate <=> (S)-3-Methyl-2-oxopentanoic acid + L-Glutamate (R02199, EC 2.6.1.42). Catalysed by branched-chain amino acid aminotransferase: DESAM_21933, ilvE.

Leucine biosynthesis, 2-oxoisovalerate => 2-oxoisocaproate (module M00432, complete in this genome):
Step 1: 3-Methyl-2-oxobutanoic acid + Acetyl-CoA => alpha-Isopropylmalate. alpha-Isopropylmalate + CoA <=> Acetyl-CoA + 3-Methyl-2-oxobutanoic acid + H2O (R01213, EC 2.3.3.13). Catalysed by 2-isopropylmalate synthase: leuA (DESAM_21922), DESAM_22258.
Step 2: alpha-Isopropylmalate <=> (2R,3S)-3-Isopropylmalate. alpha-Isopropylmalate <=> 2-Isopropylmaleate + H2O (R03968, EC 4.2.1.33). Catalysed by 3-isopropylmalate/(R)-2-methylmalate dehydratase large subunit: leuC (DESAM_21923); 3-isopropylmalate/(R)-2-methylmalate dehydratase small subunit: leuD (DESAM_21924). Then: (2R,3S)-3-Isopropylmalate <=> 2-Isopropylmaleate + H2O (R04001, EC 4.2.1.33). Catalysed by 3-isopropylmalate/(R)-2-methylmalate dehydratase large subunit: leuC; 3-isopropylmalate/(R)-2-methylmalate dehydratase small subunit: leuD.
Step 3: (2R,3S)-3-Isopropylmalate => 4-Methyl-2-oxopentanoate. (2R,3S)-3-Isopropylmalate + NAD+ <=> (2S)-2-Isopropyl-3-oxosuccinate + NADH + H+ (R04426, EC 1.1.1.85). Catalysed by 3-isopropylmalate dehydrogenase: leuB (DESAM_21926). Then: 4-Methyl-2-oxopentanoate + CO2 <=> (2S)-2-Isopropyl-3-oxosuccinate (R01652). Non-enzymatic.

Isoleucine biosynthesis, pyruvate => 2-oxobutanoate (module M00535, partly present):
Step 1: Pyruvate => (R)-2-Methylmalate. Reaction R07399.
Step 2: (R)-2-Methylmalate => 2-Methylmaleate. (R)-2-Methylmalate <=> 2-Methylmaleate + H2O (R03896, EC 4.2.1.35). Catalysed by 3-isopropylmalate/(R)-2-methylmalate dehydratase large subunit: leuC; 3-isopropylmalate/(R)-2-methylmalate dehydratase small subunit: leuD.
Step 3: 2-Methylmaleate => D-erythro-3-Methylmalate. 2-Methylmaleate + H2O <=> D-erythro-3-Methylmalate (R03898, EC 4.2.1.35). Catalysed by 3-isopropylmalate/(R)-2-methylmalate dehydratase large subunit: leuC; 3-isopropylmalate/(R)-2-methylmalate dehydratase small subunit: leuD.
Step 4: D-erythro-3-Methylmalate => 2-Oxobutanoate. 2-Oxobutanoate + CO2 + NADH + H+ <=> D-erythro-3-Methylmalate + NAD+ (R00994, EC 1.1.1.85). Catalysed by 3-isopropylmalate dehydrogenase: leuB.

Further reactions:
- L-Leucine <=> 4-Methyl-2-oxopentanoate. L-Leucine + 2-Oxoglutarate <=> 4-Methyl-2-oxopentanoate + L-Glutamate (R01090, EC 2.6.1.42). Catalysed by branched-chain amino acid aminotransferase: DESAM_21933, ilvE.

Modules complete in this genome:
- Valine/isoleucine biosynthesis, pyruvate => valine / 2-oxobutanoate => isoleucine (M00019)
- Leucine biosynthesis, 2-oxoisovalerate => 2-oxoisocaproate (M00432)
